Nucleotide salvage pathway in Clostridium viride DSM 6836
Subsystem of AGORA2 Clostridium viride DSM 6836, a genome-scale metabolic model of Clostridium viride DSM 6836, version 2.01. It holds 3 reactions and 2 genes.

reaction | equation | compartment | EC | gene rule | PMID
Guanine Phosphoribosyltransferase | Guanine + 5-Phospho-alpha-D-ribose 1-diphosphate -> GMP + Diphosphate | cytosol | 2.4.2.22, 2.4.2.7, 2.4.2.8 | g.240353.CDS.1164 | -
Hypoxanthine Phosphoribosyltransferase (Hypoxanthine) | Hypoxanthine + 5-Phospho-alpha-D-ribose 1-diphosphate -> IMP + Diphosphate | cytosol | 2.4.2.8 | g.240353.CDS.1164 | -
uracil phosphoribosyltransferase | 5-Phospho-alpha-D-ribose 1-diphosphate + uracil -> Diphosphate + UMP | cytosol | 2.4.2.9 | unknown gene and g.240353.CDS.1773 | -